Phospholipid biosynthesis in Agreia COWG

Genome GCF_904528075.1 (Actinomycetota); 5 of 8 orthologous groups present.

- PlsC, 1-acyl-sn-glycerol-3-phosphate acyltransferase (COG0204; EC 2.3.1.51): AGREI_RS04470 (WP_202566311.1, 246 aa), AGREI_RS06765 (WP_202566944.1, 229 aa), AGREI_RS12020 (WP_202563961.1, 249 aa), AGREI_RS12865 (WP_202564127.1, 236 aa), AGREI_RS13840 (WP_202564339.1, 265 aa)
- CdsA, CDP-diglyceride synthetase (COG0575; EC 2.7.7.41): AGREI_RS05330 (WP_237657156.1, 320 aa)
- Cls, Phosphatidylserine/phosphatidylglycerophosphate/cardiolipin synthase (COG1502; EC 2.7.8.8): AGREI_RS10330 (WP_202563608.1, 490 aa), AGREI_RS12595 (WP_237656960.1, 495 aa)
- PgsA, Phosphatidylglycerophosphate synthase (COG0558; EC 2.7.8.5): AGREI_RS01965 (WP_202565878.1, 199 aa), AGREI_RS06205 (WP_237657219.1, 174 aa)
- PgpB, Membrane-associated phospholipid phosphatase (COG0671; EC 3.1.3.27): AGREI_RS03150 (WP_202566082.1, 225 aa), AGREI_RS12510 (WP_237656958.1, 674 aa), AGREI_RS13785 (WP_202564314.1, 541 aa)
Not found in this genome: PlsB (COG2937), Psd (COG0688), PgpA (COG1267)
